Protein modification > phosphorylation > STE protein kinase superfamily > protein kinase (MAP3K-MEKK)
Brassica oleracea, MapMan bin assignment (PLAZA 5.0)

Identifier: 18.4.2.2
Parent bin: Protein modification > phosphorylation > STE protein kinase superfamily

Genes assigned to this bin (23):
BolC1t00189H BolC1t02240H BolC3t14349H BolC3t15705H BolC3t16592H BolC3t16908H BolC4t23266H BolC4t23597H BolC4t27407H BolC4t27677H BolC5t29110H BolC5t29294H BolC5t29458H BolC5t34783H BolC6t36032H BolC7t42988H BolC7t43018H BolC8t48680H BolC8t50154H BolC9t54757H BolC9t56645H BolC9t57434H BolC9t57917H
